Type III secretion system in Candidatus Gullanella endobia

Genome GCF_900048035.1 (Gammaproteobacteria); 1 of 37 orthologous groups present.

- MltE, Lytic murein transglycosylase or regulatory protein (may contain LysM/invasin domain), includes type III secretion system proteins IagB/IpgF/YsaH (COG0741): FVIR_RS01590 (WP_067498109.1, 357 aa)
Not found in this genome: FlgN (COG3418), LcrH (COG6021), LcrQ (COG6030), SctA (COG6009), SctB (COG6010), SctD (COG6011), SctE (COG5613), SctF (COG6012), SctG (COG3126), SctI (COG6013), SctJ (COG4669), SctK (COG6014), SctL (COG1317), SctN (COG1157), SctO (COG6015), SctP (COG6016), SctQ (COG1886), SctR (COG4790), SctS (COG4794), SctT (COG4791), SctU (COG4792), SctV (COG4789), SctW (COG6017), SycN (COG6023), TyeA (COG6024), YlqH (COG2257), YopE (COG6025), YopH (COG5599), YopM (COG4886), YopP (COG6026), YopR (COG6028), YopT (COG6029), YscB (COG6020), YscE (COG6019), YscG (COG6018), YscX (COG6022)
